Thiamine diphosphate biosynthesis in Chryseobacterium taiwanense

Class: Cofactor biosynthesis. Proteins placed by automatic annotation (unreviewed entries).

Sub-pathway: thiamine phosphate from 4-amino-2-methyl-5-diphosphomethylpyrimidine and 4-methyl-5-(2-phosphoethyl)-thiazole
Step 1 of 1: thiamine phosphate synthase (EC 2.5.1.3). Genes: thiE (RM51_12670, A0A0B4DDG9)
  2-[(2R,5Z)-2-carboxy-4-methylthiazol-5(2H)-ylidene]ethyl phosphate + 4-amino-2-methyl-5-(diphosphooxymethyl)pyrimidine + 2 H(+) = thiamine phosphate + CO2 + diphosphate [RHEA:47844]
  2-(2-carboxy-4-methylthiazol-5-yl)ethyl phosphate + 4-amino-2-methyl-5-(diphosphooxymethyl)pyrimidine + 2 H(+) = thiamine phosphate + CO2 + diphosphate [RHEA:47848]
  4-methyl-5-(2-phosphooxyethyl)-thiazole + 4-amino-2-methyl-5-(diphosphooxymethyl)pyrimidine + H(+) = thiamine phosphate + diphosphate [RHEA:22328]

Sub-pathway: thiamine diphosphate from thiamine phosphate
Step 1 of 1: thiamine-phosphate kinase (EC 2.7.4.16). Genes: thiL (RM51_15215, A0A0B4DBS8)
  thiamine phosphate + ATP = thiamine diphosphate + ADP [RHEA:15913]

Not placed at a step:
Member: phosphomethylpyrimidine synthase (EC 4.1.99.17). Genes: thiC (RM51_12685, A0A0B4E6X0)
  5-amino-1-(5-phospho-beta-D-ribosyl)imidazole + S-adenosyl-L-methionine = 4-amino-2-methyl-5-(phosphooxymethyl)pyrimidine + CO + 5'-deoxyadenosine + formate + L-methionine + 3 H(+) [RHEA:24840]
Member: thiazole synthase (EC 2.8.1.10). Genes: thiG (RM51_12665, A0A0B4CM95)
  [ThiS sulfur-carrier protein]-C-terminal-Gly-aminoethanethioate + 2-iminoacetate + 1-deoxy-D-xylulose 5-phosphate = [ThiS sulfur-carrier protein]-C-terminal Gly-Gly + 2-[(2R,5Z)-2-carboxy-4-methylthiazol-5(2H)-ylidene]ethyl phosphate + 2 H2O + H(+) [RHEA:26297]
